# signalling > receptor kinases > crinkly like

Organism: Physcomitrium patens
Source: MapMan bin assignment (MapMan 3, cosmoss V1.6)

Genes assigned to this bin (3):
- Pp1s14_256V6.1
- Pp1s53_23V6.1
- Pp1s64_17V6.1

Identifier: 30.2.26
Parent bin: signalling > receptor kinases
